(S)-allantoin degradation in Cucumis melo

Class: Nitrogen metabolism. Proteins placed by automatic annotation (unreviewed entries).

Sub-pathway: allantoate from (S)-allantoin
Step 1 of 1: allantoinase (EC 3.5.2.5). Genes: LOC103486263 (A0A1S3B681)
  (S)-allantoin + H2O = allantoate + H(+) [RHEA:17029]
